MapMan bin: Protein homeostasis > ubiquitin-proteasome system > 26S proteasome > 19S regulatory particle > non-ATPase components > regulatory component RPN9
Species: Ananas comosus
Database: MapMan bin assignment (PLAZA 5.0)
Identifier: 19.2.5.2.2.8
Parent bin: Protein homeostasis > ubiquitin-proteasome system > 26S proteasome > 19S regulatory particle > non-ATPase components

Genes assigned to this bin (1):
- LOC109707747 (26S proteasome non-ATPase regulatory subunit 13 homolog B-like)
